Organism: Brassica napus
Source: MapMan bin assignment (PLAZA 5.0)

Genes assigned to this bin (6):
A05p17750, A06p00600, A06p47170, C02p45050, C06p09820, C07p27260

MapMan bin: Clade-specific metabolism > Brassicaceae > glucosinolate degradation > epithiospecifier protein (ESP)
Identifier: 30.1.2.3
Parent bin: Clade-specific metabolism > Brassicaceae > glucosinolate degradation
